Organism: Oryza sativa ssp. japonica
Source: MapMan bin assignment (PLAZA 5.0)

U11 small nuclear ribonucleoprotein particle (3):
LOC4347560, LOC4326744, Os04g0349401

Small nuclear ribonucleoprotein particle (4):
LOC4337305, LOC4347779, LOC4327109, LOC4332713

Factor (1):
LOC4328008

MapMan bin: RNA processing > pre-mRNA splicing > U12-type-intron-specific minor spliceosome
Identifier: 16.2.4
Parent bin: RNA processing > pre-mRNA splicing
Child terms with annotated genes: RNA processing > pre-mRNA splicing > U12-type-intron-specific minor spliceosome > U11 small nuclear ribonucleoprotein particle (snRNP) (3); RNA processing > pre-mRNA splicing > U12-type-intron-specific minor spliceosome > U11/U12 small nuclear ribonucleoprotein particle (snRNP) (4); RNA processing > pre-mRNA splicing > U12-type-intron-specific minor spliceosome > splicing factor (RBM48) (1)
